# O-Antigen nucleotide sugar biosynthesis - Thermomonas aquatica
KEGG pathway thes00541
Organism: Thermomonas aquatica (Prokaryotes > Bacteria > other Gammaproteobacteria > Thermomonas)
Genes are placed on KEGG's reference pathway by orthology. The organism may not use every step.
Class: Metabolism > Glycan biosynthesis and metabolism

CMP-KDO biosynthesis, ribulose-5P => CMP-KDO (module M00063, complete in this genome):
Step 1: D-Ribulose 5-phosphate <=> D-Arabinose 5-phosphate. D-Arabinose 5-phosphate <=> D-Ribulose 5-phosphate (R01530, EC 5.3.1.13). Catalysed by arabinose-5-phosphate isomerase: FHQ07_11820.
Step 2: D-Arabinose 5-phosphate => 3-Deoxy-D-manno-octulosonate 8-phosphate. 3-Deoxy-D-manno-octulosonate 8-phosphate + Orthophosphate <=> Phosphoenolpyruvate + D-Arabinose 5-phosphate + H2O (R03254, EC 2.5.1.55). Catalysed by 2-dehydro-3-deoxyphosphooctonate aldolase (KDO 8-P synthase): FHQ07_04190.
Step 3: 3-Deoxy-D-manno-octulosonate 8-phosphate => 3-Deoxy-D-manno-octulosonate. 3-Deoxy-D-manno-octulosonate 8-phosphate + H2O <=> 3-Deoxy-D-manno-octulosonate + Orthophosphate (R03350, EC 3.1.3.45). Catalysed by 3-deoxy-D-manno-octulosonate 8-phosphate phosphatase (KDO 8-P phosphatase): FHQ07_11815.
Step 4: 3-Deoxy-D-manno-octulosonate => CMP-3-deoxy-D-manno-octulosonate. CTP + 3-Deoxy-D-manno-octulosonate <=> Diphosphate + CMP-3-deoxy-D-manno-octulosonate (R03351, EC 2.7.7.38). Catalysed by 3-deoxy-manno-octulosonate cytidylyltransferase (CMP-KDO synthetase): kdsB (FHQ07_00135).

dTDP-L-Rha biosynthesis, Glc-1P => dTDP-L-Rha (module M00793, complete in this genome):
Step 1: D-Glucose 1-phosphate => dTDP-glucose. dTTP + D-Glucose 1-phosphate <=> Diphosphate + dTDP-glucose (R02328, EC 2.7.7.24). Catalysed by glucose-1-phosphate thymidylyltransferase: rfbA (FHQ07_12105).
Step 2: dTDP-glucose => dTDP-4-oxo-6-deoxy-D-glucose. dTDP-glucose <=> dTDP-4-oxo-6-deoxy-D-glucose + H2O (R06513, EC 4.2.1.46). Catalysed by dTDP-glucose 4,6-dehydratase: rfbB (FHQ07_12100).
Step 3: dTDP-4-oxo-6-deoxy-D-glucose <=> dTDP-4-dehydro-beta-L-rhamnose (R06514, EC 5.1.3.13). Catalysed by dTDP-4-dehydrorhamnose 3,5-epimerase: FHQ07_05700, rfbC (FHQ07_12110).
Step 4: dTDP-4-dehydro-beta-L-rhamnose => dTDP-L-rhamnose. dTDP-L-rhamnose + NADP+ <=> dTDP-4-dehydro-beta-L-rhamnose + NADPH + H+ (R02777, EC 1.1.1.133). Catalysed by dTDP-4-dehydrorhamnose reductase: rfbD (FHQ07_12115).

UDP-L-FucNAc biosynthesis, UDP-GlcNAc => UDP-L-FucNAc (module M00923, complete in this genome):
Step 1: UDP-N-acetyl-alpha-D-glucosamine => UDP-2-acetamido-2,6-dideoxy-beta-L-arabino-hexos-4-ulose. UDP-N-acetyl-alpha-D-glucosamine <=> UDP-2-acetamido-2,6-dideoxy-beta-L-arabino-hexos-4-ulose + H2O (R09697, EC 4.2.1.115). Catalysed by UDP-N-acetylglucosamine 4,6-dehydratase: FHQ07_00270.
Step 2: UDP-2-acetamido-2,6-dideoxy-beta-L-arabino-hexos-4-ulose <=> UDP-2-acetamido-2,6-dideoxy-beta-L-lyxo-4-hexulose (R12553, EC 1.1.1.367). Catalysed by UDP-2-acetamido-2,6-beta-L-arabino-hexul-4-ose reductase: FHQ07_00275.
Step 3: UDP-2-acetamido-2,6-dideoxy-beta-L-lyxo-4-hexulose => UDP-2-acetamido-2,6-dideoxy-beta-L-talose. UDP-2-acetamido-2,6-dideoxy-beta-L-lyxo-4-hexulose + NADPH + H+ <=> UDP-2-acetamido-2,6-dideoxy-beta-L-talose + NADP+ (R12552, EC 1.1.1.367). Catalysed by UDP-2-acetamido-2,6-beta-L-arabino-hexul-4-ose reductase: FHQ07_00275.
Step 4: UDP-2-acetamido-2,6-dideoxy-beta-L-talose <=> UDP-N-acetyl-beta-L-fucosamine (R10676, EC 5.1.3.28). Catalysed by UDP-N-acetyl-L-fucosamine synthase: FHQ07_00280.

GDP-DDmanHep biosynthesis, sedoheptulose-7P => GDP-DDmanHep (module M01028, complete in this genome):
Step 1: Sedoheptulose 7-phosphate <=> D-glycero-alpha-D-manno-Heptose 7-phosphate (R09769, EC 5.3.1.28). Catalysed by D-sedoheptulose 7-phosphate isomerase: FHQ07_06200.
Step 2: D-glycero-alpha-D-manno-Heptose 7-phosphate => D-glycero-alpha-D-manno-Heptose 1,7-bisphosphate. D-glycero-alpha-D-manno-Heptose 7-phosphate + ATP <=> D-glycero-alpha-D-manno-Heptose 1,7-bisphosphate + ADP (R09770, EC 2.7.1.168). Catalysed by D-glycero-alpha-D-manno-heptose-7-phosphate kinase: FHQ07_06205.
Step 3: D-glycero-alpha-D-manno-Heptose 1,7-bisphosphate => D-glycero-alpha-D-manno-Heptose 1-phosphate. D-glycero-alpha-D-manno-Heptose 1,7-bisphosphate + H2O <=> D-glycero-alpha-D-manno-Heptose 1-phosphate + Orthophosphate (R09771, EC 3.1.3.83). Catalysed by D-glycero-D-manno-heptose 1,7-bisphosphate phosphatase: FHQ07_06190.
Step 4: D-glycero-alpha-D-manno-Heptose 1-phosphate => GDP-D-glycero-alpha-D-manno-heptose. D-glycero-alpha-D-manno-Heptose 1-phosphate + GTP <=> GDP-D-glycero-alpha-D-manno-heptose + Diphosphate (R09772, EC 2.7.7.71). Catalysed by D-glycero-alpha-D-manno-heptose 1-phosphate guanylyltransferase: FHQ07_06195.

CDP-Abe biosynthesis, Glc-1P => CDP-Abe (module M01030, partly present):
Step 1: D-Glucose 1-phosphate <=> CDP-glucose. CTP + D-Glucose 1-phosphate <=> Diphosphate + CDP-glucose (R00956, EC 2.7.7.33). Catalysed by glucose-1-phosphate cytidylyltransferase: rfbF (FHQ07_05690).
Step 2: CDP-glucose => CDP-4-dehydro-6-deoxy-D-glucose. CDP-glucose <=> CDP-4-dehydro-6-deoxy-D-glucose + H2O (R02426, EC 4.2.1.45). Catalysed by CDP-glucose 4,6-dehydratase: rfbG (FHQ07_05695).
Step 3: CDP-4-dehydro-6-deoxy-D-glucose => CDP-4-dehydro-3,6-dideoxy-D-glucose. Reaction R03391 or R03392. No gene is listed for this step.
Step 4: CDP-4-dehydro-3,6-dideoxy-D-glucose => CDP-abequose. Reaction R08711. No gene is listed for this step.

UDP-GalNAcA biosynthesis, UDP-GlcNAc => UDP-GalNAcA (module M01036, partly present):
Step 1: UDP-N-acetyl-alpha-D-glucosamine => UDP-N-acetyl-2-amino-2-deoxy-D-glucuronate. UDP-N-acetyl-alpha-D-glucosamine + 2 NAD+ + H2O <=> UDP-N-acetyl-2-amino-2-deoxy-D-glucuronate + 2 NADH + 2 H+ (R00421, EC 1.1.1.136). Catalysed by UDP-N-acetyl-D-glucosamine/UDP-N-acetyl-D-galactosamine dehydrogenase: tviB (FHQ07_00230).
Step 2: UDP-N-acetyl-2-amino-2-deoxy-D-glucuronate <=> UDP-N-acetyl-D-galactosaminuronic acid. Reaction R08706. No gene is listed for this step.
Step 3: From the substrate of step 1: UDP-N-acetyl-alpha-D-glucosamine => UDP-N-acetyl-D-galactosamine. Reaction R00418. No gene is listed for this step.
Step 4: UDP-N-acetyl-D-galactosamine => UDP-N-acetyl-D-galactosaminuronic acid. UDP-N-acetyl-D-galactosamine + 2 NAD+ + H2O <=> UDP-N-acetyl-D-galactosaminuronic acid + 2 NADH + 2 H+ (R06894, EC 1.1.1.-). Catalysed by UDP-N-acetyl-D-glucosamine/UDP-N-acetyl-D-galactosamine dehydrogenase: tviB.

GDP-D-Rha biosynthesis, GDP-Man => GDP-D-Rha (module M01018, partly present):
Step 1: GDP-mannose => GDP-4-dehydro-6-deoxy-D-mannose. Reaction R00888. No gene is listed for this step.
Step 2: GDP-4-dehydro-6-deoxy-D-mannose => GDP-6-deoxy-D-mannose. GDP-6-deoxy-D-mannose + NAD+ <=> GDP-4-dehydro-6-deoxy-D-mannose + NADH + H+ (R03397, EC 1.1.1.281). Catalysed by GDP-4-dehydro-6-deoxy-D-mannose reductase: FHQ07_06210. Alternatively: GDP-6-deoxy-D-mannose + NADP+ <=> GDP-4-dehydro-6-deoxy-D-mannose + NADPH + H+ (R03399, EC 1.1.1.281). Catalysed by GDP-4-dehydro-6-deoxy-D-mannose reductase: FHQ07_06210.

Further reactions:
UDP-glucose => UDP-glucuronate. UDP-glucose + H2O + 2 NAD+ <=> UDP-glucuronate + 2 NADH + 2 H+ (R00286, EC 1.1.1.22). Catalysed by UDPglucose 6-dehydrogenase: FHQ07_01350.
Sedoheptulose 7-phosphate <=> D-glycero-beta-D-manno-Heptose 7-phosphate (R05645, EC 5.3.1.28). Catalysed by D-sedoheptulose 7-phosphate isomerase: FHQ07_06200.
D-glycero-beta-D-manno-Heptose 1,7-bisphosphate => D-glycero-beta-D-manno-Heptose 1-phosphate. D-glycero-beta-D-manno-Heptose 1,7-bisphosphate + H2O <=> D-glycero-beta-D-manno-Heptose 1-phosphate + Orthophosphate (R05647, EC 3.1.3.82). Catalysed by D-glycero-D-manno-heptose 1,7-bisphosphate phosphatase: FHQ07_06190.
D-Mannose 1-phosphate <=> GDP-mannose. GTP + D-Mannose 1-phosphate <=> Diphosphate + GDP-mannose (R00885, EC 2.7.7.13). Catalysed by mannose-1-phosphate guanylyltransferase / mannose-6-phosphate isomerase: FHQ07_00335, FHQ07_11885.
D-Glucose 1-phosphate <=> UDP-glucose. UTP + D-Glucose 1-phosphate <=> Diphosphate + UDP-glucose (R00289, EC 2.7.7.9). Catalysed by UTP--glucose-1-phosphate uridylyltransferase: galU (FHQ07_00635).
N-Acetyl-alpha-D-glucosamine 1-phosphate => UDP-N-acetyl-alpha-D-glucosamine. UTP + N-Acetyl-alpha-D-glucosamine 1-phosphate <=> Diphosphate + UDP-N-acetyl-alpha-D-glucosamine (R00416, EC 2.7.7.23). Catalysed by bifunctional UDP-N-acetylglucosamine pyrophosphorylase / glucosamine-1-phosphate N-acetyltransferase: glmU (FHQ07_10195).

Modules complete in this genome:
CMP-KDO biosynthesis, ribulose-5P => CMP-KDO (M00063)
dTDP-L-Rha biosynthesis, Glc-1P => dTDP-L-Rha (M00793)
UDP-L-FucNAc biosynthesis, UDP-GlcNAc => UDP-L-FucNAc (M00923)
GDP-DDmanHep biosynthesis, sedoheptulose-7P => GDP-DDmanHep (M01028)
